MapMan bin: Secondary metabolism > phenolics > flavonoid biosynthesis > flavanones > chalcone isomerase
Species: Lonicera japonica
Database: MapMan bin assignment (PLAZA 5.0)
Identifier: 9.2.2.3.1
Parent bin: Secondary metabolism > phenolics > flavonoid biosynthesis > flavanones

Genes assigned to this bin (2):
- Lj1A930T84
- Lj8A55T83
